L-proline biosynthesis in Sulfurovum indicum

Class: Amino-acid biosynthesis. Proteins placed by automatic annotation (unreviewed entries).

Sub-pathway: L-glutamate 5-semialdehyde from L-glutamate
Step 1 of 2: glutamate 5-kinase (EC 2.7.2.11). Genes: proB (IMZ28_03125, A0A7M1S6B2)
  L-glutamate + ATP = L-glutamyl 5-phosphate + ADP [RHEA:14877]
Step 2 of 2: glutamate-5-semialdehyde dehydrogenase (EC 1.2.1.41). Genes: proA (IMZ28_03250, A0A7M1S823)
  L-glutamate 5-semialdehyde + phosphate + NADP(+) = L-glutamyl 5-phosphate + NADPH + H(+) [RHEA:19541]

Sub-pathway: L-proline from L-glutamate 5-semialdehyde
Step 1 of 1: pyrroline-5-carboxylate reductase (EC 1.5.1.2). Genes: proC (IMZ28_03245, A0A7M1S715)
  L-proline + NAD(+) = (S)-1-pyrroline-5-carboxylate + NADH + 2 H(+) [RHEA:14105]
  L-proline + NADP(+) = (S)-1-pyrroline-5-carboxylate + NADPH + 2 H(+) [RHEA:14109]
